Histidine metabolism in unclassified Sutterellaceae (metagenomic species pangenome msp_0617)
Subsystem of Gut microbiome atlas model msp_0617, a genome-scale metabolic model of unclassified Sutterellaceae (metagenomic species pangenome msp_0617). It holds 11 reactions.
The model file names no subsystems; reactions are grouped by the subsystem or pathway that their identifiers have in BiGG, VMH, KEGG or MetaCyc, so a group may be only a fragment of its pathway.

1. 1-(5-Phospho-D-ribosyl)-ATP:pyrophosphate phosphoribosyl-transferase (rxn00789), EC 2.4.2.17
   ATP + PRPP → PPi + Phosphoribosyl-ATP  (cytosol)

2. Phosphoribosyl-ATP pyrophosphohydrolase (rxn02834), EC 3.6.1.31
   H2O + Phosphoribosyl-ATP → PPi + Phosphoribosyl-AMP  (cytosol)

3. 1-(5-phospho-D-ribosyl)-AMP 1,6-hydrolase (rxn02835), EC 3.5.4.19
   H2O + Phosphoribosyl-AMP ⇌ phosphoribosylformiminoaicar-phosphate  (cytosol)

4. N-(5'-Phospho-D-ribosylformimino)-5-amino-1- (rxn03175), EC 5.3.1.16
   phosphoribosylformiminoaicar-phosphate ⇌ phosphoribulosylformimino-AICAR-phosphate  (cytosol)

5. Imidazole-glycerol-3-phosphate synthase (rxn03135), EC 2.4.2.-, 4.1.3.-, 4.3.2.10
   L-Glutamine + phosphoribulosylformimino-AICAR-phosphate → L-Glutamate + H+ + D-erythro-imidazol-glycerol-phosphate + AICAR  (cytosol)

6. 5-Amino-2-oxopentanoate:2-oxoglutarate aminotransferase (rxn02320), EC 2.6.1.9
   2-Oxoglutarate + L-histidinol-phosphate ⇌ L-Glutamate + imidazole acetol-phosphate  (cytosol)

7. D-erythro-1-(Imidazol-4-yl)glycerol 3-phosphate hydro-lyase (rxn02473), EC 4.2.1.19
   D-erythro-imidazol-glycerol-phosphate → H2O + imidazole acetol-phosphate  (cytosol)

8. Nalpha-(beta-alanyl)-L-histidine hydrolase (rxn00865), EC 3.4.13.3, 3.4.13.20
   H2O + Carnosine ⇌ beta-Alanine + L-Histidine  (cytosol)

9. L-Histidine ammonia-lyase (rxn00867), EC 4.3.1.3
   L-Histidine ⇌ NH3 + Urocanate  (cytosol)

10. L-Histidinol-phosphate phosphohydrolase (rxn02160), EC 3.1.3.15
   H2O + L-histidinol-phosphate → Phosphate + H+ + L-Histidinol  (cytosol)

11. Imidazole acetaldehyde:NAD+ oxidoreductase (rxn02853), EC 1.2.1.3
   H2O + NAD + Imidazole acetaldehyde → NADH + 2 H+ + 4-Imidazoleacetate  (cytosol)